Organism: Mangrovicoccus algicola. Proteins placed by automatic annotation (unreviewed entries).

Member: glucose-1-phosphate adenylyltransferase (EC 2.7.7.27). Genes: glgC (ICN82_01190, A0A8J6YV97)
  alpha-D-glucose 1-phosphate + ATP + H(+) = ADP-alpha-D-glucose + diphosphate [RHEA:12120]
Member: starch synthase (EC 2.4.1.21). Genes: glgA (ICN82_01195, A0A8J6Z5P8)
  [(1->4)-alpha-D-glucosyl](n) + ADP-alpha-D-glucose = [(1->4)-alpha-D-glucosyl](n+1) + ADP + H(+) [RHEA:18189]
Other members. Genes: glgB (ICN82_01185, A0A8J6YP92)

Pathway: glycogen biosynthesis (glycan biosynthesis) in Mangrovicoccus algicola.
